Organism: Desulforamulus hydrothermalis Lam5 = DSM 18033. Proteins placed by automatic annotation (unreviewed entries).

Member: UDP-N-acetylglucosamine diphosphorylase (EC 2.7.7.23); glucosamine-1-phosphate N-acetyltransferase (EC 2.3.1.157). Genes: glmU (DESHY_40157, K8DZP8)
  N-acetyl-alpha-D-glucosamine 1-phosphate + UTP + H(+) = UDP-N-acetyl-alpha-D-glucosamine + diphosphate [RHEA:13509]
  alpha-D-glucosamine 1-phosphate + acetyl-CoA = N-acetyl-alpha-D-glucosamine 1-phosphate + CoA + H(+) [RHEA:13725]

Pathway: LPS lipid A biosynthesis (bacterial outer membrane biogenesis) in Desulforamulus hydrothermalis Lam5 = DSM 18033.
